Lipopolysaccharide biosynthesis in Taibaiella soli

Class: Bacterial outer membrane biogenesis. Proteins placed by automatic annotation (unreviewed entries).

Member: 3-deoxy-8-phosphooctulonate synthase (EC 2.5.1.55). Genes: DN068_20870 (A0A2W2A6J0)
  D-arabinose 5-phosphate + phosphoenolpyruvate + H2O = 3-deoxy-alpha-D-manno-2-octulosonate-8-phosphate + phosphate [RHEA:14053]
